MapMan bin: Amino acid metabolism > degradation > gamma-aminobutyrate (GABA) > succinate formation
Species: Pisum sativum
Database: MapMan bin assignment (PLAZA 5.0)
Identifier: 4.2.2.2
Parent bin: Amino acid metabolism > degradation > gamma-aminobutyrate (GABA)
Child terms with annotated genes: Amino acid metabolism > degradation > gamma-aminobutyrate (GABA) > succinate formation > NAD-dependent succinic semialdehyde dehydrogenase (1)

Amino acid metabolism > degradation > gamma-aminobutyrate (GABA) > succinate formation > NAD-dependent succinic semialdehyde dehydrogenase (1):
- Psat1g015240
